A KEGG organism pathway
Organism: Paracoccus qomolangmaensis (Prokaryotes > Bacteria > Alphaproteobacteria > Paracoccus)
Derived from the reference map by orthology, which does not show that the pathway is active here.
Only part of this genome's gene assignments is listed here.

Reaction sequence 1 (genes listed for only part of it)
1) Ammonia => L-Glutamine. Reaction R00253.
2) L-Glutamine => Carbamoyl phosphate. 2 ATP + L-Glutamine + HCO3- + H2O <=> 2 ADP + Orthophosphate + L-Glutamate + Carbamoyl phosphate (R00575, EC 6.3.5.5). Catalysed by carbamoyl-phosphate synthase large subunit: carB (PXD02_16400); carbamoyl-phosphate synthase small subunit: carA (PXD02_12480).
3) Carbamoyl phosphate => L-Citrulline. Carbamoyl phosphate + L-Ornithine <=> Orthophosphate + L-Citrulline (R01398, EC 2.1.3.3). Catalysed by ornithine carbamoyltransferase: argF (PXD02_03480).
4) L-Citrulline => N-(L-Arginino)succinate. Reaction R01954.
5) N-(L-Arginino)succinate => L-Arginine. N-(L-Arginino)succinate <=> Fumarate + L-Arginine (R01086, EC 4.3.2.1). Catalysed by argininosuccinate lyase: argH (PXD02_13655).
6) L-Arginine => CO2 + Ammonia. Reaction R13308.

Further reactions
- N-Acetyl-L-glutamate => N-Acetyl-L-glutamate 5-phosphate. ATP + N-Acetyl-L-glutamate <=> ADP + N-Acetyl-L-glutamate 5-phosphate (R02649, EC 2.7.2.8). Catalysed by acetylglutamate kinase: argB (PXD02_03930).
- L-Glutamate <=> Ammonia. L-Glutamate + NADP+ + H2O <=> 2-Oxoglutarate + Ammonia + NADPH + H+ (R00248, EC 1.4.1.4). Catalysed by glutamate dehydrogenase (NADP+): gdhA (PXD02_12970).
- L-Glutamine => Ammonia. L-Glutamine + H2O <=> L-Glutamate + Ammonia (R00256, EC 3.5.1.2, 6.3.5.5). Catalysed by carbamoyl-phosphate synthase large subunit: carB; carbamoyl-phosphate synthase small subunit: carA; phosphoribosylformylglycinamidine synthase subunit PurQ / glutaminase: purQ (PXD02_13285).
- Urea => Ammonia + HCO3-. Urea + 2 H2O <=> HCO3- + 2 Ammonia (R13420, EC 3.5.1.5). Catalysed by urease subunit alpha: ureC (PXD02_03100).

This pathway is Arginine biosynthesis - Paracoccus qomolangmaensis.
KEGG pathway pqo00220
Class: Metabolism > Amino acid metabolism
